purine ribonucleosides degradation

Organism: Shewanella oneidensis MR-1
Source: SONE211586Cyc 22.5 (computationally predicted pathway/genome database)

Steps:
1. adenosine + H2O + H+ => inosine + ammonium (EC 3.5.4.4; ADENODEAMIN-RXN)
   enzyme: adenosine deaminase Add, encoded by add (SO_4731); located in cytosol
2. inosine + phosphate => hypoxanthine + α-D-ribose-1-phosphate (EC 2.4.2.1; INOPHOSPHOR-RXN)
   enzyme: purine nucleoside phosphorylase DeoD, encoded by deoD (SO_0092), deoD (SO_2719), deoD (SO_1221); located in cytosol
   enzyme: N-ribosylnicotinamide phosphorylase NadP, encoded by nadP (SO_4297); located in cytosol
3. xanthosine + phosphate => xanthine + α-D-ribose-1-phosphate (EC 2.4.2.1; XANTHOSINEPHOSPHORY-RXN)
   enzyme: purine nucleoside phosphorylase DeoD, encoded by deoD (SO_0092), deoD (SO_2719), deoD (SO_1221); located in cytosol
   enzyme: N-ribosylnicotinamide phosphorylase NadP, encoded by nadP (SO_4297); located in cytosol
4. guanosine + phosphate => guanine + α-D-ribose-1-phosphate (EC 2.4.2.15, 2.4.2.1; RXN0-5199)
   enzyme: purine nucleoside phosphorylase DeoD, encoded by deoD (SO_0092), deoD (SO_2719), deoD (SO_1221); located in cytosol
   enzyme: N-ribosylnicotinamide phosphorylase NadP, encoded by nadP (SO_4297); located in cytosol
   follows step 2
5. adenosine + phosphate <=> adenine + α-D-ribose-1-phosphate (EC 2.4.2.1; ADENPHOSPHOR-RXN)
   enzyme: purine nucleoside phosphorylase DeoD, encoded by deoD (SO_0092), deoD (SO_2719), deoD (SO_1221); located in cytosol
   enzyme: N-ribosylnicotinamide phosphorylase NadP, encoded by nadP (SO_4297); located in cytosol
   follows step 2, 3
6. α-D-ribose-1-phosphate => D-ribose 5-phosphate (EC 5.4.2.7; PPENTOMUT-RXN)
   enzyme: phosphopentomutase DeoB, encoded by deoB (SO_1219); located in cytosol
   follows step 4, 2, 3

Genes (4): add, deoD, nadP, deoB

Identifier: PWY0-1296
Pathway class: Purine Nucleotide Degradation
Linked pathways: D-ribose 5-phosphate -> pentose phosphate pathway (non-oxidative branch)
Evidence: computational
